A KEGG organism pathway
Organism: Fretibacter rubidus (Prokaryotes > Bacteria > Alphaproteobacteria > Fretibacter)
Genes are placed on KEGG's reference pathway by orthology. The organism may not use every step.
Only part of this genome's gene assignments is listed here.

Genes
- AB6B37_15625: glycoside hydrolase family 2 TIM barrel-domain containing protein [K01190; EC 3.2.1.23]

Name of this pathway: Other glycan degradation - Fretibacter rubidus
KEGG pathway frb00511
Class: Metabolism > Glycan biosynthesis and metabolism
